Organism: Rhipidura dahli. Proteins placed by automatic annotation (unreviewed entries).

Other members. Genes: Pmvk (RHIDAH_R08321, A0A7K9W9K7)

Pathway: isopentenyl diphosphate biosynthesis via mevalonate pathway (isoprenoid biosynthesis) in Rhipidura dahli.
